Organism: Fuscibacter oryzae. Proteins placed by automatic annotation (unreviewed entries).

Sub-pathway: UDP from UMP (UMPK route)
Step 1 of 1: UMP kinase (EC 2.7.4.22). Genes: pyrH (JI744_04380, A0A8J7SR55)
  UMP + ATP = UDP + ADP [RHEA:24400]

Sub-pathway: CTP from UDP
Step 2 of 2: CTP synthase (glutamine hydrolyzing) (EC 6.3.4.2). Genes: pyrG (JI744_04680, A0A8J7SR80)
  UTP + L-glutamine + ATP + H2O = CTP + L-glutamate + ADP + phosphate + 2 H(+) [RHEA:26426]
  UTP + NH4(+) + ATP = CTP + ADP + phosphate + 2 H(+) [RHEA:16597]
  L-glutamine + H2O = L-glutamate + NH4(+) [RHEA:15889]

Pathway: CTP biosynthesis via de novo pathway (pyrimidine metabolism) in Fuscibacter oryzae.
